A KEGG organism pathway
Organism: Ideonella dechloratans (Prokaryotes > Bacteria > Betaproteobacteria > Ideonella)
The steps and any description are KEGG's general ones. This genome's genes are matched to them by orthology.

## Genes
- rpsA (LRM40_12110): 30S ribosomal protein S1 [K02945]
- rpsB (LRM40_11025): 30S ribosomal protein S2 [K02967]
- rpsC (LRM40_15450): 30S ribosomal protein S3 [K02982]
- rpsD (LRM40_15355): 30S ribosomal protein S4 [K02986]
- rpsE (LRM40_15395): 30S ribosomal protein S5 [K02988]
- rpsF (LRM40_10935): 30S ribosomal protein S6 [K02990]
- rpsG (LRM40_15500): 30S ribosomal protein S7 [K02992]
- rpsH (LRM40_15410): 30S ribosomal protein S8 [K02994]
- rpsI (LRM40_14505): 30S ribosomal protein S9 [K02996]
- rpsJ (LRM40_15485): 30S ribosomal protein S10 [K02946]
- rpsK (LRM40_15360): 30S ribosomal protein S11 [K02948]
- rpsL (LRM40_15505): 30S ribosomal protein S12 [K02950]
- rpsM (LRM40_15365): 30S ribosomal protein S13 [K02952]
- rpsN (LRM40_15415): 30S ribosomal protein S14 [K02954]
- rpsO (LRM40_10310): 30S ribosomal protein S15 [K02956]
- rpsP (LRM40_12490): 30S ribosomal protein S16 [K02959]
- rpsQ (LRM40_15435): 30S ribosomal protein S17 [K02961]
- rpsR (LRM40_10925): 30S ribosomal protein S18 [K02963]
- rpsS (LRM40_15460): 30S ribosomal protein S19 [K02965]
- rpsT (LRM40_12540): 30S ribosomal protein S20 [K02968]
- rpsU (LRM40_11510): 30S ribosomal protein S21 [K02970]
- rplA (LRM40_15535): 50S ribosomal protein L1 [K02863]
- rplB (LRM40_15465): 50S ribosomal protein L2 [K02886]
- rplC (LRM40_15480): 50S ribosomal protein L3 [K02906]
- rplD (LRM40_15475): 50S ribosomal protein L4 [K02926]
- rplE (LRM40_15420): 50S ribosomal protein L5 [K02931]
- rplF (LRM40_15405): 50S ribosomal protein L6 [K02933]
- rplL (LRM40_15525): 50S ribosomal protein L7/L12 [K02935]
- rplI (LRM40_10920): 50S ribosomal protein L9 [K02939]
- rplJ (LRM40_15530): 50S ribosomal protein L10 [K02864]
- rplK (LRM40_15540): 50S ribosomal protein L11 [K02867]
- rplM (LRM40_14510): 50S ribosomal protein L13 [K02871]
- rplN (LRM40_15430): 50S ribosomal protein L14 [K02874]
- rplO (LRM40_15385): 50S ribosomal protein L15 [K02876]
- rplP (LRM40_15445): 50S ribosomal protein L16 [K02878]
- rplQ (LRM40_15345): 50S ribosomal protein L17 [K02879]
- rplR (LRM40_15400): 50S ribosomal protein L18 [K02881]
- rplS (LRM40_12475): 50S ribosomal protein L19 [K02884]
- rplT (LRM40_09040): 50S ribosomal protein L20 [K02887]
- rplU (LRM40_14060): 50S ribosomal protein L21 [K02888]
- rplV (LRM40_15455): 50S ribosomal protein L22 [K02890]
- rplW (LRM40_15470): 50S ribosomal protein L23 [K02892]
- rplX (LRM40_15425): 50S ribosomal protein L24 [K02895]
- LRM40_04150: 50S ribosomal protein L25/general stress protein Ctc [K02897]
- rpmA (LRM40_14055): 50S ribosomal protein L27 [K02899]
- rpmB (LRM40_06745): 50S ribosomal protein L28 [K02902]
- rpmC (LRM40_15440): 50S ribosomal protein L29 [K02904]
- rpmD (LRM40_15390): 50S ribosomal protein L30 [K02907]
- LRM40_12245: type B 50S ribosomal protein L31 [K02909]
- rpmF (LRM40_05410): 50S ribosomal protein L32 [K02911]
- rpmG (LRM40_06740): 50S ribosomal protein L33 [K02913]
- rpmH (LRM40_17880): 50S ribosomal protein L34 [K02914]
- rpmI (LRM40_09035): 50S ribosomal protein L35 [K02916]
- rpmJ (LRM40_15370): 50S ribosomal protein L36 [K02919]
- LRM40_02695: 16S ribosomal RNA [K01977]
- LRM40_02720: 16S ribosomal RNA [K01977]
- LRM40_02745: 16S ribosomal RNA [K01977]
- LRM40_02710: 23S ribosomal RNA [K01980]
- LRM40_02735: 23S ribosomal RNA [K01980]
- LRM40_02760: 23S ribosomal RNA [K01980]
- rrf (LRM40_02715): 5S ribosomal RNA [K01985]
- rrf (LRM40_02740): 5S ribosomal RNA [K01985]
- rrf (LRM40_02765): 5S ribosomal RNA [K01985]

The pathway described above: Ribosome - Ideonella dechloratans
KEGG pathway idc03010
Class: Genetic Information Processing > Translation
